Organism: Aspergillus pseudotamarii. Proteins placed by automatic annotation (unreviewed entries).

Sub-pathway: 3,4-dihydroxybenzoate from 3-dehydroquinate
Step 1 of 2: 3-dehydroquinate dehydratase (EC 4.2.1.10). Genes: qutE (BDV38DRAFT_274123, A0A5N6SG21), qutE (BDV38DRAFT_255001, A0A5N6SIH9)
  3-dehydroquinate = 3-dehydroshikimate + H2O [RHEA:21096]

Pathway: 3,4-dihydroxybenzoate biosynthesis (aromatic compound metabolism) in Aspergillus pseudotamarii.
